One subsystem of ecModel_batch_curated (Yeast-Species-GEMs, ec_Tetrapisispora_blattae_GEM), a genome-scale metabolic model of Henningerozyma blattae: 475 reactions and 198 genes (part 1 of 3).

1. 3',5'-bisphosphate nucleotidase, EC 3.1.3.7
   adenosine 3',5'-bismonophosphate + H2O → AMP + phosphate  (cytoplasm)
   Genes: I2H796_TETBL

2. acetyl-CoA C-acyltransferase (palmitoyl-CoA), EC 2.3.1.16
   3-oxooctadecanoyl-CoA + CoA → acetyl-CoA + palmitoyl-CoA  (peroxisome)
   Genes: I2H4D5_TETBL

3. citrate synthase, peroxisomal, EC 2.3.3.16
   acetyl-CoA + H2O + oxaloacetate → citrate + CoA + H+  (peroxisome)
   Genes: I2H3H6_TETBL

4. acetyl-CoA C-acyltransferase (tetracosanoyl-CoA), EC 2.3.1.16
   3-oxohexacosanoyl-CoA + CoA → acetyl-CoA + tetracosanoyl-CoA  (peroxisome)
   Genes: I2H4D5_TETBL

5. acetyl-CoA C-acyltransferase (myristoyl-CoA), EC 2.3.1.16
   3-oxopalmitoyl-CoA + CoA → acetyl-CoA + myristoyl-CoA  (peroxisome)
   Genes: I2H4D5_TETBL

6. acetyl-CoA C-acyltransferase (lauroyl-CoA), EC 2.3.1.16
   3-oxotetradecanoyl-CoA + CoA → acetyl-CoA + lauroyl-CoA  (peroxisome)
   Genes: I2H4D5_TETBL

7. acetyl-CoA C-acyltransferase (octanoyl-CoA), EC 2.3.1.16
   3-oxodecanoyl-CoA + CoA → acetyl-CoA + octanoyl-CoA  (peroxisome)
   Genes: I2H4D5_TETBL

8. acetyl-CoA C-acyltransferase (decanoyl-CoA), EC 2.3.1.16
   3-oxolauroyl-CoA + CoA → acetyl-CoA + decanoyl-CoA  (peroxisome)
   Genes: I2H4D5_TETBL

9. adenosine monophosphate deaminase, EC 3.5.4.6
   AMP + H+ + H2O → ammonium + IMP  (cytoplasm)
   Genes: I2H0V4_TETBL or I2H4N8_TETBL

10. inosine monophosphate cyclohydrolase (reversible), EC 2.1.2.3, 3.5.4.10
   H2O + IMP → phosphoribosyl-formamido-carboxamide  (cytoplasm)
   Genes: I2H7H6_TETBL or I2H046_TETBL

11. inosine monophosphate cyclohydrolase, EC 2.1.2.3, 3.5.4.10
   phosphoribosyl-formamido-carboxamide → H2O + IMP  (cytoplasm)
   Genes: I2H7H6_TETBL or I2H046_TETBL

12. phosphoribosylaminoimidazolecarboxamide formyltransferase (reversible), EC 2.1.2.3, 3.5.4.10
   phosphoribosyl-formamido-carboxamide + THF → 10-formyl-THF + AICAR  (cytoplasm)
   Genes: I2H7H6_TETBL or I2H046_TETBL

13. glycinamide ribotide transformylase, EC 2.1.2.2
   10-formyl-THF + 5-phospho-ribosyl-glycineamide → 5'-phosphoribosyl-N-formylglycineamide + H+ + THF  (cytoplasm)
   Genes: I2H2T0_TETBL

14. 5'-phosphoribosylformyl glycinamidine synthetase, EC 6.3.5.3
   5'-phosphoribosyl-N-formylglycineamide + ATP + H2O + L-glutamine → 5'-phosphoribosyl-N-formylglycineamidine + ADP + H+ + L-glutamate + phosphate  (cytoplasm)
   Genes: I2GWW2_TETBL

15. phopshoribosylaminoimidazole synthetase, EC 6.3.3.1, 6.3.4.13
   5'-phosphoribosyl-N-formylglycineamidine + ATP → 5'-phosphoribosyl-5-aminoimidazole + ADP + 2 H+ + phosphate  (cytoplasm)
   Genes: I2H3Y7_TETBL

16. 2-aminoadipate transaminase, EC 2.6.1.39, 2.6.1.57, 2.6.1.7
   2-oxoadipic acid + L-glutamate → 2-oxoglutarate + L-2-aminoadipate  (cytoplasm)
   Genes: I2GZS2_TETBL

17. glutamate synthase (NADH2), EC 1.4.1.14
   2-oxoglutarate + H+ + L-glutamine + NADH → 2 L-glutamate + NAD  (cytoplasm)
   Genes: I2GX46_TETBL

18. glutamate 5-kinase, EC 2.7.2.11
   ATP + L-glutamate → ADP + L-gamma-glutamyl phosphate  (cytoplasm)
   Genes: I2GVE0_TETBL

19. glutamate-5-semialdehyde dehydrogenase, EC 1.2.1.41
   H+ + L-gamma-glutamyl phosphate + NADPH → L-glutamic 5-semialdehyde + NADP(+) + phosphate  (cytoplasm)
   Genes: I2H4J1_TETBL

20. aldehyde dehydrogenase (acetaldehyde, NADP), EC 1.2.1.4
   acetaldehyde + H2O + NADP(+) → acetate + 2 H+ + NADPH  (cytoplasm)
   Genes: I2H5S2_TETBL

21. acetyl-CoA synthetase (arm)
   acetate + ATP + CoA → pmet_r_0112  (cytoplasm)
   Genes: I2H7P1_TETBL or I2H431_TETBL

22. acetyl-CoA synthetase (No1)
   pmet_r_0112 + 4.1708e-06 prot_I2H7P1 → acetyl-CoA + AMP + diphosphate  (cytoplasm)
   Genes: I2H7P1_TETBL

23. acetyl-CoA C-acetyltransferase, EC 2.3.1.9
   2 acetyl-CoA → acetoacetyl-CoA + CoA  (cytoplasm)
   Genes: I2GV12_TETBL

24. acetyl-CoA C-acetyltransferase (reversible), EC 2.3.1.9
   acetoacetyl-CoA + CoA → 2 acetyl-CoA  (cytoplasm)
   Genes: I2GV12_TETBL

25. homoserine O-trans-acetylase, EC 2.3.1.31
   acetyl-CoA + L-homoserine → CoA + O-acetyl-L-homoserine  (cytoplasm)
   Genes: I2GW22_TETBL

26. cystathionine gamma-synthase, EC 2.5.1.48
   L-cysteine + O-acetyl-L-homoserine → acetate + H+ + L-cystathionine  (cytoplasm)
   Genes: I2H579_TETBL

27. cystathionine g-lyase, EC 4.4.1.1
   H2O + L-cystathionine → 2-oxobutanoate + ammonium + L-cysteine  (cytoplasm)
   Genes: I2H4H5_TETBL

28. O-succinylhomoserine lyase (L-cysteine), EC 4.4.1.1
   L-cysteine + O-succinyl-L-homoserine → H+ + L-cystathionine + succinate  (cytoplasm)
   Genes: I2H579_TETBL or I2H4H5_TETBL

29. O-succinylhomoserine lyase (L-cysteine) (reversible), EC 4.4.1.1
   H+ + L-cystathionine + succinate → L-cysteine + O-succinyl-L-homoserine  (cytoplasm)
   Genes: I2H579_TETBL or I2H4H5_TETBL

30. O-acetylhomoserine (thiol)-lyase, EC 2.5.1.47, 2.5.1.49
   methanethiol + O-acetyl-L-homoserine → acetate + H+ + L-methionine  (cytoplasm)
   Genes: I2H1I5_TETBL

31. O-acetylhomoserine (thiol)-lyase, EC 2.5.1.47, 2.5.1.49
   hydrogen sulfide + O-acetyl-L-homoserine → acetate + H+ + L-homocysteine  (cytoplasm)
   Genes: I2H1I5_TETBL

32. cystathionine beta-synthase (No1)
   L-homocysteine + L-serine + 1.292e-05 prot_I2H4B3 → H2O + L-cystathionine  (cytoplasm)
   Genes: I2H4B3_TETBL

33. hydroxymethylglutaryl CoA synthase (No1)
   acetoacetyl-CoA + acetyl-CoA + H2O + 0.0041646 prot_I2H7E2 → 3-hydroxy-3-methylglutaryl-CoA + CoA + H+  (cytoplasm)
   Genes: I2H7E2_TETBL

34. hydroxymethylglutaryl CoA reductase (No1)
   3-hydroxy-3-methylglutaryl-CoA + 2 H+ + 2 NADPH + 0.0012077 prot_I2H574 → (R)-mevalonate + CoA + 2 NADP(+)  (cytoplasm)
   Genes: I2H574_TETBL

35. mevalonate kinase (atp) (No1)
   (R)-mevalonate + ATP + 1.2684e-05 prot_I2H2M4 → (R)-5-phosphomevalonic acid + ADP + H+  (cytoplasm)
   Genes: I2H2M4_TETBL

36. phosphomevalonate kinase (No1)
   (R)-5-phosphomevalonic acid + ATP + 2.7233e-05 prot_I2GYI4 → (R)-5-diphosphomevalonic acid + ADP  (cytoplasm)
   Genes: I2GYI4_TETBL

37. mevalonate pyrophoshate decarboxylase (No1)
   (R)-5-diphosphomevalonic acid + ATP + 5.6689e-05 prot_I2H6F6 → ADP + CO2 + isopentenyl diphosphate + phosphate  (cytoplasm)
   Genes: I2H6F6_TETBL

38. dimethylallyltranstransferase, EC 2.5.1.1, 2.5.1.10
   isopentenyl diphosphate + prenyl diphosphate(3-) → diphosphate + geranyl diphosphate  (cytoplasm)
   Genes: I2H1X4_TETBL

39. geranyltranstransferase, EC 2.5.1.1, 2.5.1.10
   geranyl diphosphate + isopentenyl diphosphate → farnesyl diphosphate + diphosphate  (cytoplasm)
   Genes: I2H1X4_TETBL

40. farnesyltranstransferase, EC 2.5.1.-, 2.5.1.1, 2.5.1.10, 2.5.1.29
   farnesyl diphosphate + isopentenyl diphosphate → geranylgeranyl diphosphate + diphosphate  (cytoplasm)
   Genes: I2GUQ9_TETBL

41. squalene synthase, EC 2.5.1.21
   2 farnesyl diphosphate + H+ + NADPH → 2 diphosphate + NADP(+) + squalene  (cytoplasm)
   Genes: I2H381_TETBL

42. aldehyde dehydrogenase (indole-3-acetaldehyde, NADP), EC 1.2.1.4
   H2O + indol-3-ylacetaldehyde + NADP(+) → 2 H+ + indole-3-acetate + NADPH  (cytoplasm)
   Genes: I2H5S2_TETBL

43. C-3 sterol dehydrogenase, EC 1.1.1.170
   NADP(+) + zymosterol intermediate 1c → CO2 + H+ + NADPH + zymosterol intermediate 2  (cytoplasm)
   Genes: I2H4B8_TETBL

44. C-3 sterol keto reductase (zymosterol), EC 1.1.1.270
   H+ + NADPH + zymosterol intermediate 2 → NADP(+) + zymosterol  (cytoplasm)
   Genes: I2H3E6_TETBL

45. glucose 6-phosphate dehydrogenase (No1)
   D-glucose 6-phosphate + NADP(+) + 4.8648e-07 prot_I2H6G2 → 6-O-phosphono-D-glucono-1,5-lactone + H+ + NADPH  (cytoplasm)
   Genes: I2H6G2_TETBL

46. 6-phosphogluconolactonase, EC 3.1.1.31
   6-O-phosphono-D-glucono-1,5-lactone + H2O → 6-phospho-D-gluconate + H+  (cytoplasm)
   Genes: I2H249_TETBL

47. phosphogluconate dehydrogenase (No1)
   6-phospho-D-gluconate + NADP(+) + 3.8052e-06 prot_I2H258 → CO2 + D-ribulose 5-phosphate + NADPH  (cytoplasm)
   Genes: I2H258_TETBL

48. ribose-5-phosphate isomerase, EC 5.3.1.6
   D-ribulose 5-phosphate → ribose-5-phosphate  (cytoplasm)
   Genes: I2GXY8_TETBL or I2GY20_TETBL

49. phosphoribosylpyrophosphate synthetase, EC 2.7.6.1
   ATP + ribose-5-phosphate → AMP + H+ + PRPP  (cytoplasm)
   Genes: (I2H9B4_TETBL and I2H2G6_TETBL) or (I2H9B4_TETBL and I2H8V7_TETBL) or (I2H2G6_TETBL and I2H5H5_TETBL) or (I2H0X1_TETBL and I2H2G6_TETBL) or (I2H0X1_TETBL and I2H8V7_TETBL)

50. anthranilate phosphoribosyltransferase, EC 2.4.2.18
   anthranilate + PRPP → diphosphate + N-(5-phospho-beta-D-ribosyl)anthranilate  (cytoplasm)
   Genes: I2GWE8_TETBL

51. phosphoribosylanthranilate isomerase, EC 5.3.1.24
   N-(5-phospho-beta-D-ribosyl)anthranilate → 1-(2-carboxyphenylamino)-1-deoxy-D-ribulose 5-phosphate  (cytoplasm)
   Genes: I2GUM0_TETBL

52. indole-3-glycerol-phosphate synthase, EC 4.1.1.48, 4.1.3.27
   1-(2-carboxyphenylamino)-1-deoxy-D-ribulose 5-phosphate + H+ → 1-C-(indol-3-yl)glycerol 3-phosphate + CO2 + H2O  (cytoplasm)
   Genes: I2H3A8_TETBL

53. tryptophan synthase (indoleglycerol phosphate) (No1)
   1-C-(indol-3-yl)glycerol 3-phosphate + L-serine + 0.012456 prot_I2GX34 → glyceraldehyde 3-phosphate + H2O + L-tryptophan  (cytoplasm)
   Genes: I2GX34_TETBL

54. glyceraldehyde-3-phosphate dehydrogenase (No1)
   glyceraldehyde 3-phosphate + NAD + phosphate + 9.5785e-06 prot_I2H827 → 1,3-bisphospho-D-glycerate + H+ + NADH  (cytoplasm)
   Genes: I2H827_TETBL

55. diphosphoglyceromutase (No1)
   1,3-bisphospho-D-glycerate + 5.2411e-07 prot_I2H153 → 2,3-bisphospho-D-glyceric acid + H+  (cytoplasm)
   Genes: I2H153_TETBL

56. diphosphoglyceromutase (reversible) (No1)
   2,3-bisphospho-D-glyceric acid + H+ + 5.2411e-07 prot_I2H153 → 1,3-bisphospho-D-glycerate  (cytoplasm)
   Genes: I2H153_TETBL

57. phosphoglycerate kinase (No1)
   1,3-bisphospho-D-glycerate + ADP + 2.8842e-07 prot_I2H3I0 → 3-phosphonato-D-glycerate(3-) + ATP  (cytoplasm)
   Genes: I2H3I0_TETBL

58. phosphoglycerate dehydrogenase (No1)
   3-phosphonato-D-glycerate(3-) + NAD + 2.3304e-08 prot_I2H5T4 → 3-phospho-hydroxypyruvate + H+ + NADH  (cytoplasm)
   Genes: I2H5T4_TETBL

59. phosphoserine transaminase (No1)
   3-phospho-hydroxypyruvate + L-glutamate + 1.225e-05 prot_I2GXA8 → 2-oxoglutarate + 3-phospho-serine  (cytoplasm)
   Genes: I2GXA8_TETBL

60. 2-aminoadipate transaminase (reversible), EC 2.6.1.39, 2.6.1.57, 2.6.1.7
   2-oxoglutarate + L-2-aminoadipate → 2-oxoadipic acid + L-glutamate  (cytoplasm)
   Genes: I2GZS2_TETBL

61. saccharopine dehydrogenase (NADP, L-glutamate forming), EC 1.5.1.10
   H+ + L-allysine + L-glutamate + NADPH → H2O + L-saccharopine + NADP(+)  (cytoplasm)
   Genes: I2H5B1_TETBL

62. saccharopine dehydrogenase (NAD, L-lysine forming) (No1)
   H2O + L-saccharopine + NAD + 1.4775e-05 prot_I2H0L3 → 2-oxoglutarate + H+ + L-lysine + NADH  (cytoplasm)
   Genes: I2H0L3_TETBL

63. aspartate transaminase (arm)
   2-oxoglutarate + L-aspartate → pmet_r_0216  (cytoplasm)
   Genes: I2H048_TETBL or I2H8S6_TETBL

64. aspartate transaminase (No1)
   pmet_r_0216 + 8.6266e-07 prot_I2H048 → L-glutamate + oxaloacetate  (cytoplasm)
   Genes: I2H048_TETBL

65. aspartate transaminase (reversible) (arm)
   L-glutamate + oxaloacetate → pmet_r_0216_REV  (cytoplasm)
   Genes: I2H048_TETBL or I2H8S6_TETBL

66. aspartate transaminase (reversible) (No1)
   4.8393e-07 prot_I2H048 + pmet_r_0216_REV → 2-oxoglutarate + L-aspartate  (cytoplasm)
   Genes: I2H048_TETBL

67. isoleucine transaminase (arm)
   2-oxoglutarate + L-isoleucine → pmet_r_0663  (cytoplasm)
   Genes: I2H598_TETBL or I2GXJ8_TETBL

68. isoleucine transaminase (No1)
   2.584e-07 prot_I2H598 + pmet_r_0663 → (S)-3-methyl-2-oxopentanoate + L-glutamate  (cytoplasm)
   Genes: I2H598_TETBL

69. 3-methyl-2-oxopentanoate decarboxylase, EC 4.1.1.-, 4.1.1.1, 4.1.1.43, 4.1.1.74
   (S)-3-methyl-2-oxopentanoate + H+ → 2-methylbutanal + CO2  (cytoplasm)
   Genes: I2H4Q9_TETBL or I2H4Q9_TETBL or I2H333_TETBL or I2H4Q9_TETBL or I2GZZ6_TETBL

70. aldehyde dehydrogenase (2-methylbutanol, NADP), EC 1.1.1.-, 1.1.1.2
   2-methylbutanal + H+ + NADPH → 2-methylbutanol + NADP(+)  (cytoplasm)
   Genes: I2GWE1_TETBL or I2GVD0_TETBL or I2GWF4_TETBL or I2GVC0_TETBL

71. isocitrate dehydrogenase (NADP) (arm)
   isocitrate + NADP(+) → pmet_r_0659  (cytoplasm)
   Genes: I2H0P2_TETBL or I2GWT9_TETBL

72. isocitrate dehydrogenase (NADP) (No1)
   pmet_r_0659 + 4.7646e-06 prot_I2H0P2 → 2-oxoglutarate + CO2 + NADPH  (cytoplasm)
   Genes: I2H0P2_TETBL

73. L-erythro-4-hydroxyglutamate:2-oxoglutarate aminotransferase (No1)
   2-oxoglutarate + erythro-4-hydroxy-L-glutamic acid + 8.6266e-07 prot_I2H048 → 4-hydroxy-2-oxoglutarate + L-glutamate  (cytoplasm)
   Genes: I2H048_TETBL

74. isoleucine transaminase (reversible) (arm)
   (S)-3-methyl-2-oxopentanoate + L-glutamate → pmet_r_0663_REV  (cytoplasm)
   Genes: I2H598_TETBL or I2GXJ8_TETBL

75. isoleucine transaminase (reversible) (No1)
   2.584e-07 prot_I2H598 + pmet_r_0663_REV → 2-oxoglutarate + L-isoleucine  (cytoplasm)
   Genes: I2H598_TETBL

76. leucine transaminase (arm)
   2-oxoglutarate + L-leucine → pmet_r_0699  (cytoplasm)
   Genes: I2H598_TETBL or I2GXJ8_TETBL

77. leucine transaminase (No1)
   3.0933e-07 prot_I2H598 + pmet_r_0699 → 4-methyl-2-oxopentanoate + L-glutamate  (cytoplasm)
   Genes: I2H598_TETBL

78. 4-methyl-2-oxopentanoate decarboxylase, EC 4.1.1.-
   4-methyl-2-oxopentanoate + H+ → 3-methylbutanal + CO2  (cytoplasm)
   Genes: I2H4Q9_TETBL or I2H4Q9_TETBL or I2H333_TETBL or I2H4Q9_TETBL or I2GZZ6_TETBL

79. aldehyde dehydrogenase (isoamyl alcohol, NADP), EC 1.1.1.2
   3-methylbutanal + H+ + NADPH → isoamylol + NADP(+)  (cytoplasm)
   Genes: I2GWF4_TETBL or I2GVC0_TETBL

80. prephenate dehydrogenase (NADP) (No1)
   NADP(+) + prephenate + 1.0562e-05 prot_I2H504 → 3-(4-hydroxyphenyl)pyruvate + CO2 + NADPH  (cytoplasm)
   Genes: I2H504_TETBL

81. tyrosine transaminase, EC 2.6.1.57, 2.6.1.7
   3-(4-hydroxyphenyl)pyruvate + L-alanine → L-tyrosine + pyruvate  (cytoplasm)
   Genes: I2GXU0_TETBL

82. tyrosine transaminase (reversible), EC 2.6.1.57, 2.6.1.7
   L-tyrosine + pyruvate → 3-(4-hydroxyphenyl)pyruvate + L-alanine  (cytoplasm)
   Genes: I2GXU0_TETBL

83. alanine glyoxylate aminotransferase, EC 2.6.1.44
   glyoxylate + L-alanine → L-glycine + pyruvate  (cytoplasm)
   Genes: I2H7C6_TETBL

84. phosphoribosylglycinamidine synthetase, EC 6.3.3.1, 6.3.4.13
   5-phosphoribosylamine + ATP + L-glycine → 5-phospho-ribosyl-glycineamide + ADP + H+ + phosphate  (cytoplasm)
   Genes: I2H3Y7_TETBL

85. glycine hydroxymethyltransferase (reversible) (arm)
   5,10-methylenetetrahydrofolate + H2O + L-glycine → pmet_r_0502_REV  (cytoplasm)
   Genes: I2H674_TETBL or I2H7C5_TETBL or I2H300_TETBL

86. glycine hydroxymethyltransferase (reversible) (No1)
   1.7581e-05 prot_I2H674 + pmet_r_0502_REV → L-serine + THF  (cytoplasm)
   Genes: I2H674_TETBL

87. L-serine deaminase, EC 4.3.1.17, 4.3.1.19
   L-serine → ammonium + pyruvate  (cytoplasm)
   Genes: I2GVY3_TETBL

88. pyruvate decarboxylase, EC 4.1.1.-, 4.1.1.1, 4.1.1.43, 4.1.1.74
   H+ + pyruvate → acetaldehyde + CO2  (cytoplasm)
   Genes: I2H4Q9_TETBL or I2H4Q9_TETBL or I2H333_TETBL or I2H4Q9_TETBL or I2GZZ6_TETBL

89. acetaldehyde condensation, EC 4.1.1.-, 4.1.1.1, 4.1.1.43, 4.1.1.74
   2 acetaldehyde → (R)-acetoin  (cytoplasm)
   Genes: I2H4Q9_TETBL or I2H4Q9_TETBL or I2H333_TETBL or I2H4Q9_TETBL or I2GZZ6_TETBL

90. pyruvate decarboxylase (acetoin-forming), EC 4.1.1.-, 4.1.1.1, 4.1.1.43, 4.1.1.74
   acetaldehyde + H+ + pyruvate → (R)-acetoin + CO2  (cytoplasm)
   Genes: I2H4Q9_TETBL or I2H4Q9_TETBL or I2H333_TETBL or I2H4Q9_TETBL or I2GZZ6_TETBL

91. alcohol dehydrogenase, (acetaldehyde to ethanol), EC 1.1.1.1
   acetaldehyde + H+ + NADH → ethanol + NAD  (cytoplasm)
   Genes: I2H4U6_TETBL or I2H8S2_TETBL or I2H4U6_TETBL

92. alcohol dehydrogenase (ethanol to acetaldehyde), EC 1.1.1.1
   ethanol + NAD → acetaldehyde + H+ + NADH  (cytoplasm)
   Genes: I2H4U6_TETBL or I2H8S2_TETBL or I2H4U6_TETBL

93. phenylalanine transaminase, EC 2.6.1.57, 2.6.1.7
   L-phenylalanine + pyruvate → keto-phenylpyruvate + L-alanine  (cytoplasm)
   Genes: I2GXU0_TETBL

94. tryptophan transaminase, EC 2.6.1.57, 2.6.1.7
   keto-phenylpyruvate + L-tryptophan → indole-3-pyruvate + L-phenylalanine  (cytoplasm)
   Genes: I2GXU0_TETBL

95. indole-3-pyruvate decarboxylase, EC 4.1.1.-, 4.1.1.1, 4.1.1.43, 4.1.1.74
   H+ + indole-3-pyruvate → CO2 + indol-3-ylacetaldehyde  (cytoplasm)
   Genes: I2H4Q9_TETBL or I2H4Q9_TETBL or I2H333_TETBL or I2H4Q9_TETBL or I2GZZ6_TETBL

96. aldehyde dehydrogenase (tryptophol, NAD) (arm)
   H+ + indol-3-ylacetaldehyde + NADH → pmet_r_0186  (cytoplasm)
   Genes: I2H4U6_TETBL or I2H8S2_TETBL or I2H4U6_TETBL or I2H3Z8_TETBL

97. aldehyde dehydrogenase (tryptophol, NAD) (No1)
   8.0515e-06 prot_I2H4U6 + pmet_r_0186 → NAD + tryptophol  (cytoplasm)
   Genes: I2H4U6_TETBL

98. aldehyde dehydrogenase (tryptophol, NAD) (No2)
   8.0515e-06 prot_I2H8S2 + pmet_r_0186 → NAD + tryptophol  (cytoplasm)
   Genes: I2H8S2_TETBL

99. aldehyde dehydrogenase (tryptophol, NAD) (No3)
   8.0515e-06 prot_I2H3Z8 + pmet_r_0186 → NAD + tryptophol  (cytoplasm)
   Genes: I2H4U6_TETBL

100. phenylalanine transaminase (reversible), EC 2.6.1.57, 2.6.1.7
   keto-phenylpyruvate + L-alanine → L-phenylalanine + pyruvate  (cytoplasm)
   Genes: I2GXU0_TETBL

101. glycine hydroxymethyltransferase (arm)
   L-serine + THF → pmet_r_0502  (cytoplasm)
   Genes: I2H674_TETBL or I2H7C5_TETBL or I2H300_TETBL

102. glycine hydroxymethyltransferase (No1)
   pmet_r_0502 + 1.8519e-05 prot_I2H674 → 5,10-methylenetetrahydrofolate + H2O + L-glycine  (cytoplasm)
   Genes: I2H674_TETBL

103. glycine hydroxymethyltransferase (No2)
   pmet_r_0502 + 1.8519e-05 prot_I2H7C5 → 5,10-methylenetetrahydrofolate + H2O + L-glycine  (cytoplasm)
   Genes: I2H7C5_TETBL

104. glycine hydroxymethyltransferase (No3)
   pmet_r_0502 + 1.8519e-05 prot_I2H300 → 5,10-methylenetetrahydrofolate + H2O + L-glycine  (cytoplasm)
   Genes: I2H300_TETBL

105. glycine hydroxymethyltransferase (reversible) (No2)
   1.7581e-05 prot_I2H7C5 + pmet_r_0502_REV → L-serine + THF  (cytoplasm)
   Genes: I2H7C5_TETBL

106. glycine hydroxymethyltransferase (reversible) (No3)
   1.7581e-05 prot_I2H300 + pmet_r_0502_REV → L-serine + THF  (cytoplasm)
   Genes: I2H300_TETBL

107. aldehyde dehydrogenase (isoamyl alcohol, NAD) (arm)
   3-methylbutanal + H+ + NADH → pmet_r_0179  (cytoplasm)
   Genes: I2H4U6_TETBL or I2H8S2_TETBL or I2H4U6_TETBL or I2H3Z8_TETBL

108. aldehyde dehydrogenase (isoamyl alcohol, NAD) (No1)
   8.0515e-06 prot_I2H4U6 + pmet_r_0179 → isoamylol + NAD  (cytoplasm)
   Genes: I2H4U6_TETBL

109. aldehyde dehydrogenase (isoamyl alcohol, NAD) (No2)
   8.0515e-06 prot_I2H8S2 + pmet_r_0179 → isoamylol + NAD  (cytoplasm)
   Genes: I2H8S2_TETBL

110. aldehyde dehydrogenase (isoamyl alcohol, NAD) (No3)
   8.0515e-06 prot_I2H3Z8 + pmet_r_0179 → isoamylol + NAD  (cytoplasm)
   Genes: I2H4U6_TETBL

111. leucine transaminase (reversible) (arm)
   4-methyl-2-oxopentanoate + L-glutamate → pmet_r_0699_REV  (cytoplasm)
   Genes: I2H598_TETBL or I2GXJ8_TETBL

112. leucine transaminase (reversible) (No1)
   2.584e-07 prot_I2H598 + pmet_r_0699_REV → 2-oxoglutarate + L-leucine  (cytoplasm)
   Genes: I2H598_TETBL

113. ornithine transaminase (No1)
   2-oxoglutarate + ornithine + 6.4599e-05 prot_I2H705 → L-glutamate + L-glutamic 5-semialdehyde  (cytoplasm)
   Genes: I2H705_TETBL

114. valine transaminase (reversible) (arm)
   3-methyl-2-oxobutanoate + L-glutamate → pmet_r_1087_REV  (cytoplasm)
   Genes: I2H598_TETBL or I2GXJ8_TETBL

115. valine transaminase (reversible) (No1)
   2.584e-07 prot_I2H598 + pmet_r_1087_REV → 2-oxoglutarate + L-valine  (cytoplasm)
   Genes: I2H598_TETBL

116. valine transaminase (arm)
   2-oxoglutarate + L-valine → pmet_r_1087  (cytoplasm)
   Genes: I2H598_TETBL or I2GXJ8_TETBL

117. valine transaminase (No1)
   2.2474e-07 prot_I2H598 + pmet_r_1087 → 3-methyl-2-oxobutanoate + L-glutamate  (cytoplasm)
   Genes: I2H598_TETBL

118. 3-methyl-2-oxobutanoate decarboxylase, EC 4.1.1.-, 4.1.1.1, 4.1.1.43, 4.1.1.74
   3-methyl-2-oxobutanoate + H+ → CO2 + isobutyraldehyde  (cytoplasm)
   Genes: I2H4Q9_TETBL or I2H4Q9_TETBL or I2H333_TETBL or I2H4Q9_TETBL or I2GZZ6_TETBL

119. aldehyde dehydrogenase (isobutyl alcohol, NADP), EC 1.1.1.2
   H+ + isobutyraldehyde + NADPH → isobutanol + NADP(+)  (cytoplasm)
   Genes: I2GWF4_TETBL or I2GVC0_TETBL

120. aldehyde dehydrogenase (isobutyl alcohol, NAD) (arm)
   H+ + isobutyraldehyde + NADH → pmet_r_0182  (cytoplasm)
   Genes: I2H4U6_TETBL or I2H8S2_TETBL or I2H4U6_TETBL or I2H3Z8_TETBL

121. aldehyde dehydrogenase (isobutyl alcohol, NAD) (No1)
   8.0515e-06 prot_I2H4U6 + pmet_r_0182 → isobutanol + NAD  (cytoplasm)
   Genes: I2H4U6_TETBL

122. aldehyde dehydrogenase (isobutyl alcohol, NAD) (No2)
   8.0515e-06 prot_I2H8S2 + pmet_r_0182 → isobutanol + NAD  (cytoplasm)
   Genes: I2H8S2_TETBL

123. aldehyde dehydrogenase (isobutyl alcohol, NAD) (No3)
   8.0515e-06 prot_I2H3Z8 + pmet_r_0182 → isobutanol + NAD  (cytoplasm)
   Genes: I2H4U6_TETBL

124. valine transaminase (No2)
   2.2474e-07 prot_I2GXJ8 + pmet_r_1087 → 3-methyl-2-oxobutanoate + L-glutamate  (cytoplasm)
   Genes: I2GXJ8_TETBL

125. valine transaminase (reversible) (No2)
   2.584e-07 prot_I2GXJ8 + pmet_r_1087_REV → 2-oxoglutarate + L-valine  (cytoplasm)
   Genes: I2GXJ8_TETBL

126. leucine transaminase (reversible) (No2)
   2.584e-07 prot_I2GXJ8 + pmet_r_0699_REV → 2-oxoglutarate + L-leucine  (cytoplasm)
   Genes: I2GXJ8_TETBL

127. leucine transaminase (No2)
   3.0933e-07 prot_I2GXJ8 + pmet_r_0699 → 4-methyl-2-oxopentanoate + L-glutamate  (cytoplasm)
   Genes: I2GXJ8_TETBL

128. isoleucine transaminase (reversible) (No2)
   2.584e-07 prot_I2GXJ8 + pmet_r_0663_REV → 2-oxoglutarate + L-isoleucine  (cytoplasm)
   Genes: I2GXJ8_TETBL

129. isocitrate dehydrogenase (NADP) (No2)
   pmet_r_0659 + 4.7646e-06 prot_I2GWT9 → 2-oxoglutarate + CO2 + NADPH  (cytoplasm)
   Genes: I2GWT9_TETBL

130. aldehyde dehydrogenase (2-methylbutanol, NAD) (arm)
   2-methylbutanal + H+ + NADH → pmet_r_0166  (cytoplasm)
   Genes: I2H4U6_TETBL or I2H8S2_TETBL or I2H4U6_TETBL or I2H3Z8_TETBL

131. aldehyde dehydrogenase (2-methylbutanol, NAD) (No1)
   pmet_r_0166 + 8.0515e-06 prot_I2H4U6 → 2-methylbutanol + NAD  (cytoplasm)
   Genes: I2H4U6_TETBL

132. aldehyde dehydrogenase (2-methylbutanol, NAD) (No2)
   pmet_r_0166 + 8.0515e-06 prot_I2H8S2 → 2-methylbutanol + NAD  (cytoplasm)
   Genes: I2H8S2_TETBL

133. aldehyde dehydrogenase (2-methylbutanol, NAD) (No3)
   pmet_r_0166 + 8.0515e-06 prot_I2H3Z8 → 2-methylbutanol + NAD  (cytoplasm)
   Genes: I2H4U6_TETBL

134. isoleucine transaminase (No2)
   2.584e-07 prot_I2GXJ8 + pmet_r_0663 → (S)-3-methyl-2-oxopentanoate + L-glutamate  (cytoplasm)
   Genes: I2GXJ8_TETBL

135. argininosuccinate synthase, EC 6.3.4.5
   ATP + L-aspartate + L-citrulline → (N(omega)-L-arginino)succinic acid + AMP + diphosphate + H+  (cytoplasm)
   Genes: I2H1W7_TETBL

136. argininosuccinate lyase, EC 4.3.2.1
   (N(omega)-L-arginino)succinic acid → fumarate + L-arginine  (cytoplasm)
   Genes: I2H682_TETBL or I2H683_TETBL

137. fumarase, cytoplasmic, EC 4.2.1.2
   fumarate + H2O → (S)-malate  (cytoplasm)
   Genes: I2GWK1_TETBL or I2H6P5_TETBL

138. malate dehydrogenase, cytoplasmic, EC 1.1.1.37
   (S)-malate + NAD → H+ + NADH + oxaloacetate  (cytoplasm)
   Genes: I2GWR7_TETBL

139. phosphoenolpyruvate carboxykinase, EC 4.1.1.49
   ATP + oxaloacetate → ADP + CO2 + phosphoenolpyruvate  (cytoplasm)
   Genes: I2H4C5_TETBL

140. enolase (reversible), EC 4.2.1.11
   H2O + phosphoenolpyruvate → 2-phospho-D-glyceric acid  (cytoplasm)
   Genes: I2H4A9_TETBL or I2H256_TETBL

141. enolase, EC 4.2.1.11
   2-phospho-D-glyceric acid → H2O + phosphoenolpyruvate  (cytoplasm)
   Genes: I2H4A9_TETBL or I2H256_TETBL

142. 3-deoxy-D-arabino-heptulosonate 7-phosphate synthetase (arm)
   D-erythrose 4-phosphate + H2O + phosphoenolpyruvate → pmet_r_0042  (cytoplasm)
   Genes: I2GV31_TETBL or I2H4K9_TETBL

143. 3-deoxy-D-arabino-heptulosonate 7-phosphate synthetase (No1)
   2.3742e-05 prot_I2GV31 + pmet_r_0042 → 7-phospho-2-dehydro-3-deoxy-D-arabino-heptonic acid + phosphate  (cytoplasm)
   Genes: I2GV31_TETBL

144. 3-dehydroquinate synthase (No1)
   7-phospho-2-dehydro-3-deoxy-D-arabino-heptonic acid + 2.2222e-06 prot_I2H3E8 → 3-dehydroquinate + phosphate  (cytoplasm)
   Genes: I2H3E8_TETBL

145. 3-dehydroquinate dehydratase (No1)
   3-dehydroquinate + 2.2222e-06 prot_I2H3E8 → 3-dehydroshikimate + H2O  (cytoplasm)
   Genes: I2H3E8_TETBL

146. shikimate dehydrogenase (No1)
   3-dehydroshikimate + H+ + NADPH + 2.898e-06 prot_I2H3E8 → NADP(+) + shikimate  (cytoplasm)
   Genes: I2H3E8_TETBL

147. shikimate kinase (No1)
   ATP + shikimate + 0.00018519 prot_I2H3E8 → 3-phosphoshikimic acid + ADP + H+  (cytoplasm)
   Genes: I2H3E8_TETBL

148. 3-phosphoshikimate 1-carboxyvinyltransferase (No1)
   3-phosphoshikimic acid + phosphoenolpyruvate + 8.2672e-06 prot_I2H3E8 → 5-O-(1-carboxyvinyl)-3-phosphoshikimic acid + phosphate  (cytoplasm)
   Genes: I2H3E8_TETBL

149. chorismate synthase (No1)
   5-O-(1-carboxyvinyl)-3-phosphoshikimic acid + 0.00031928 prot_I2GZH6 → chorismate + phosphate  (cytoplasm)
   Genes: I2GZH6_TETBL

150. anthranilate synthase, EC 4.1.3.27
   chorismate + L-glutamine → anthranilate + H+ + L-glutamate + pyruvate  (cytoplasm)
   Genes: I2GWQ4_TETBL and I2H3A8_TETBL

151. chorismate mutase, EC 5.4.99.5
   chorismate → prephenate  (cytoplasm)
   Genes: I2GY83_TETBL

152. prephenate dehydratase, EC 4.2.1.51
   H+ + prephenate → CO2 + H2O + keto-phenylpyruvate  (cytoplasm)
   Genes: I2GWS9_TETBL

153. 3-deoxy-D-arabino-heptulosonate 7-phosphate synthetase (No2)
   2.3742e-05 prot_I2H4K9 + pmet_r_0042 → 7-phospho-2-dehydro-3-deoxy-D-arabino-heptonic acid + phosphate  (cytoplasm)
   Genes: I2H4K9_TETBL

154. pyruvate kinase (No1)
   ADP + H+ + phosphoenolpyruvate + 1.1973e-06 prot_I2GVU3 → ATP + pyruvate  (cytoplasm)
   Genes: I2GVU3_TETBL

155. phosphoglycerate mutase (reversible) (arm)
   2-phospho-D-glyceric acid → pmet_r_0893_REV  (cytoplasm)
   Genes: I2H2L0_TETBL or I2H153_TETBL

156. phosphoglycerate mutase (reversible) (No1)
   5.2411e-07 prot_I2H2L0 + pmet_r_0893_REV → 3-phosphonato-D-glycerate(3-)  (cytoplasm)
   Genes: I2H2L0_TETBL

157. phosphoglycerate mutase (arm)
   3-phosphonato-D-glycerate(3-) → pmet_r_0893  (cytoplasm)
   Genes: I2H2L0_TETBL or I2H153_TETBL

158. phosphoglycerate mutase (No1)
   pmet_r_0893 + 5.2411e-07 prot_I2H2L0 → 2-phospho-D-glyceric acid  (cytoplasm)
   Genes: I2H2L0_TETBL

159. phosphoglycerate mutase (No2)
   5.2411e-07 prot_I2H153 + pmet_r_0893 → 2-phospho-D-glyceric acid  (cytoplasm)
   Genes: I2H153_TETBL

160. phosphoglycerate kinase (reversible) (No1)
   3-phosphonato-D-glycerate(3-) + ATP + 7.8468e-07 prot_I2H3I0 → 1,3-bisphospho-D-glycerate + ADP  (cytoplasm)
   Genes: I2H3I0_TETBL

161. glyceraldehyde-3-phosphate dehydrogenase (reversible) (No1)
   1,3-bisphospho-D-glycerate + H+ + NADH + 3.7742e-06 prot_I2H827 → glyceraldehyde 3-phosphate + NAD + phosphate  (cytoplasm)
   Genes: I2H827_TETBL

162. transaldolase (No1)
   glyceraldehyde 3-phosphate + sedoheptulose 7-phosphate + 1.213e-05 prot_I2GWX7 → D-erythrose 4-phosphate + D-fructose 6-phosphate  (cytoplasm)
   Genes: I2GWX7_TETBL

163. transketolase 2 (No1)
   D-erythrose 4-phosphate + D-xylulose 5-phosphate + 2.851e-06 prot_I2H7T3 → D-fructose 6-phosphate + glyceraldehyde 3-phosphate  (cytoplasm)
   Genes: I2H7T3_TETBL

164. glutamine-fructose-6-phosphate transaminase, EC 2.6.1.16
   D-fructose 6-phosphate + L-glutamine → alpha-D-glucosamine 6-phosphate + L-glutamate  (cytoplasm)
   Genes: I2H8N6_TETBL or I2H8N6_TETBL or Tetrapisispora_blattae@Seq_767

165. phosphoglucosamine mutase (reversible) (No1)
   alpha-D-glucosamine 6-phosphate + 9.4482e-05 prot_I2H6P3 → alpha-D-glucosamine 1-phosphate  (cytoplasm)
   Genes: I2H6P3_TETBL

166. phosphoglucosamine mutase (No1)
   alpha-D-glucosamine 1-phosphate + 9.4482e-05 prot_I2H6P3 → alpha-D-glucosamine 6-phosphate  (cytoplasm)
   Genes: I2H6P3_TETBL

167. phosphofructokinase (arm)
   ATP + D-fructose 6-phosphate → pmet_r_0886  (cytoplasm)
   Genes: I2GZ51_TETBL or I2H6V8_TETBL

168. phosphofructokinase (No1)
   pmet_r_0886 + 7.7809e-07 prot_I2GZ51 → ADP + D-fructose 1,6-bisphosphate + H+  (cytoplasm)
   Genes: I2GZ51_TETBL

169. fructose-bisphosphatase, EC 3.1.3.11
   D-fructose 1,6-bisphosphate + H2O → D-fructose 6-phosphate + phosphate  (cytoplasm)
   Genes: I2GWV2_TETBL

170. glucose-6-phosphate isomerase (reversible) (No1)
   D-fructose 6-phosphate + 4.2735e-07 prot_I2H8E4 → D-glucose 6-phosphate  (cytoplasm)
   Genes: I2H8E4_TETBL

171. myo-inositol-1-phosphate synthase, EC 5.5.1.4
   D-glucose 6-phosphate → 1D-myo-inositol 1-phosphate  (cytoplasm)
   Genes: I2H0W7_TETBL

Subsystem: Biosynthesis of antibiotics